Molybdopterin biosynthesis in Kangsaoukella pontilimi

Class: Cofactor biosynthesis. Proteins placed by automatic annotation (unreviewed entries).

Member: molybdopterin synthase (EC 2.8.1.12). Genes: GQ651_12170 (A0A7C9IGW2)
  2 [molybdopterin-synthase sulfur-carrier protein]-C-terminal-Gly-aminoethanethioate + cyclic pyranopterin phosphate + H2O = molybdopterin + 2 [molybdopterin-synthase sulfur-carrier protein]-C-terminal Gly-Gly + 2 H(+) [RHEA:26333]
Member: molybdopterin molybdotransferase (EC 2.10.1.1). Genes: GQ651_14050 (A0A7C9IHY6), GQ651_17205 (A0A7C9ITE2), GQ651_03340 (A0A7C9M8W6)
  adenylyl-molybdopterin + molybdate = Mo-molybdopterin + AMP + H(+) [RHEA:35047]
Member: GTP 3',8-cyclase (EC 4.1.99.22). Genes: moaA (GQ651_08055, A0A7C9MZW7)
  GTP + AH2 + S-adenosyl-L-methionine = (8S)-3',8-cyclo-7,8-dihydroguanosine 5'-triphosphate + 5'-deoxyadenosine + L-methionine + A + H(+) [RHEA:49576]
Member: cyclic pyranopterin monophosphate synthase (EC 4.6.1.17). Genes: moaC (GQ651_03345, A0A7C9MVJ5)
  (8S)-3',8-cyclo-7,8-dihydroguanosine 5'-triphosphate = cyclic pyranopterin phosphate + diphosphate [RHEA:49580]
Other members. Genes: GQ651_12060 (A0A7C9IIX5), moaB (GQ651_15805, A0A7C9IQJ9)
